Menaquinone biosynthesis in Nannospalax galili

Class: Quinol/quinone metabolism. Proteins placed by automatic annotation (unreviewed entries).

Member: 4-hydroxybenzoate polyprenyltransferase (EC 2.5.1.39). Genes: Ubiad1 (A0A8C6W8J9)
  menadiol + (2E,6E,10E)-geranylgeranyl diphosphate = menaquinol-4 + diphosphate [RHEA:74083]
  all-trans-decaprenyl diphosphate + 4-hydroxybenzoate = 4-hydroxy-3-(all-trans-decaprenyl)benzoate + diphosphate [RHEA:44564]
